RAB3IL1: predicted functional interactions
Reactome functional interaction network. Organism: Homo sapiens.

- RAB3IL1 has a predicted functional interaction (classifier score) with RAB11A (0.92), RAB8A (0.92).